Pathway: Arginine biosynthesis - Acidilobus sp. 7A
KEGG pathway acia00220
Organism: Acidilobus sp. 7A (Prokaryotes > Archaea > Thermoproteota > Acidilobus)
Projected from a reference pathway through KEGG orthologs, so not all of it need apply to this organism.
Class: Metabolism > Amino acid metabolism

[Reactions]
Ammonia => L-Glutamine. ATP + L-Glutamate + Ammonia <=> ADP + Orthophosphate + L-Glutamine (R00253, EC 6.3.1.2). Catalysed by glutamine synthetase: SE86_01380.
Carbamoyl phosphate => L-Citrulline. Carbamoyl phosphate + L-Ornithine <=> Orthophosphate + L-Citrulline (R01398, EC 2.1.3.3). Catalysed by ornithine carbamoyltransferase: SE86_02325.
L-Glutamate <=> Ammonia. L-Glutamate + NAD+ + H2O <=> 2-Oxoglutarate + Ammonia + NADH + H+ (R00243, EC 1.4.1.3). Catalysed by glutamate dehydrogenase (NAD(P)+): SE86_07690, SE86_04110.
Ammonia <=> Carbamoyl phosphate. ATP + Ammonia + HCO3- <=> ADP + Carbamoyl phosphate + H2O (R00150, EC 2.7.2.2). Catalysed by carbamate kinase: SE86_02355.
L-Glutamate <=> Ammonia. L-Glutamate + NADP+ + H2O <=> 2-Oxoglutarate + Ammonia + NADPH + H+ (R00248, EC 1.4.1.3). Catalysed by glutamate dehydrogenase (NAD(P)+): SE86_07690, SE86_04110.
2-Oxoglutarate => L-Glutamate. L-Aspartate + 2-Oxoglutarate <=> Oxaloacetate + L-Glutamate (R00355, EC 2.6.1.1). Catalysed by aspartate aminotransferase: SE86_05655, SE86_03705.
